# Multi-process regulation > phosphatidylinositol and inositol phosphate system > degradation > 5-phosphatase activities > type-I inositol-polyphosphate 5-phosphatase

Organism: Cucumis sativus
Source: MapMan bin assignment (MapMan store resource 536)

Genes assigned to this bin (11):
csav3_2g013520, csav3_2g013590, csav3_3g002010, csav3_3g013080, csav3_3g035120, csav3_3g041880, csav3_5g017110, csav3_6g004580, csav3_6g004970, csav3_6g045600, csav3_7g027760

Identifier: 27.6.2.3.1
Parent bin: Multi-process regulation > phosphatidylinositol and inositol phosphate system > degradation > 5-phosphatase activities
